Pathway: Selenocompound metabolism - Paucibacter sediminis
KEGG pathway pais00450
Organism: Paucibacter sediminis (Prokaryotes > Bacteria > Betaproteobacteria > Roseateles)
Derived from the reference map by orthology, which does not show that the pathway is active here.
Only part of this genome's gene assignments is listed here.
Class: Metabolism > Metabolism of other amino acids

[Reactions]
Hydrogen selenide => Selenophosphoric acid. ATP + Hydrogen selenide + H2O <=> AMP + Selenophosphoric acid + Orthophosphate (R03595, EC 2.7.9.3). Catalysed by selenide, water dikinase: selD (PFX98_08845).
Selenate => Adenylyl selenate. ATP + Selenate <=> Diphosphate + Adenylyl selenate (R04929, EC 2.7.7.4). Catalysed by sulfate adenylyltransferase subunit 2: cysD (PFX98_24605).
L-Selenomethionine => Selenomethionyl-tRNA(Met). ATP + L-Selenomethionine + tRNA(Met) <=> AMP + Diphosphate + Selenomethionyl-tRNA(Met) (R04773, EC 6.1.1.10). Catalysed by methionyl-tRNA synthetase: metG (PFX98_15670).
